Streptomycin biosynthesis - Floricoccus penangensis
KEGG pathway fpen00521
Organism: Floricoccus penangensis (Prokaryotes > Bacteria > Bacilli > Floricoccus)
The steps and any description are KEGG's general ones. This genome's genes are matched to them by orthology.
Only part of this genome's gene assignments is listed here.
Class: Metabolism > Biosynthesis of other secondary metabolites

dTDP-L-Rha biosynthesis, Glc-1P => dTDP-L-Rha (module M00793, complete in this genome)
(1) D-Glucose 1-phosphate => dTDP-glucose. dTTP + D-Glucose 1-phosphate <=> Diphosphate + dTDP-glucose (R02328, EC 2.7.7.24). Catalysed by glucose-1-phosphate thymidylyltransferase: rfbA (KIW23_01540).
(2) dTDP-glucose => dTDP-4-oxo-6-deoxy-D-glucose. dTDP-glucose <=> dTDP-4-oxo-6-deoxy-D-glucose + H2O (R06513, EC 4.2.1.46). Catalysed by dTDP-glucose 4,6-dehydratase: rfbB (KIW23_01550).
(3) dTDP-4-oxo-6-deoxy-D-glucose <=> dTDP-4-dehydro-beta-L-rhamnose (R06514, EC 5.1.3.13). Catalysed by dTDP-4-dehydrorhamnose 3,5-epimerase: KIW23_01545.
(4) dTDP-4-dehydro-beta-L-rhamnose => dTDP-L-rhamnose. dTDP-L-rhamnose + NADP+ <=> dTDP-4-dehydro-beta-L-rhamnose + NADPH + H+ (R02777, EC 1.1.1.133). Catalysed by dTDP-4-dehydrorhamnose reductase: rfbD (KIW23_01560).

Further reactions
D-Glucose => D-Glucose 6-phosphate. ATP + D-Glucose <=> ADP + D-Glucose 6-phosphate (R00299, EC 2.7.1.2). Catalysed by glucokinase: KIW23_02030.

Modules complete in this genome
dTDP-L-Rha biosynthesis, Glc-1P => dTDP-L-Rha (M00793)
